Organism: Gynuella sunshinyii YC6258. Proteins placed by automatic annotation (unreviewed entries).

Sub-pathway: KDO(2)-lipid A from CMP-3-deoxy-D-manno-octulosonate and lipid IV(A)
Step 3 of 4: Kdo2-lipid IVA acyltransferase (EC 2.3.1.241). Genes: lpxL (YC6258_01871, A0A0C5V314)
  an alpha-Kdo-(2->4)-alpha-Kdo-(2->6)-lipid IVA + a fatty acyl-[ACP] = an alpha-Kdo-(2->4)-alpha-Kdo-(2->6)-(acyl)-lipid IVA + holo-[ACP] [RHEA:69396]

Not placed at a step:
Other members. Genes: acpP (YC6258_03285, A0A0C5VLZ7)

Pathway: KDO(2)-lipid A biosynthesis (glycolipid biosynthesis) in Gynuella sunshinyii YC6258.
